# Tert
Organism: Mus musculus (translated from human by orthology)
Identifier: O70372
Protein name: Telomerase reverse transcriptase

Regulation collected from pathway and interaction resources:
1. Src (Proto-oncogene tyrosine-protein kinase Src) inhibits Tert [BEL-Large-Corpus, HPRD, HPRD-phos, PhosphoPoint, PhosphoSite, RLIMS-P, SIGNOR, Sparser, dbPTM, iPTMnet, phosphoELM; PMID 12808100, 18829466, 24413564, 26908447, 20211239, 22872811, 28264499, 31781563, 31903880, 32502898, 33132941]
2. Akt1 (RAC-alpha serine/threonine-protein kinase) activates Tert [BioGRID, Cui2007, HINT, HPRD, HPRD-phos, InnateDB, NCI-PID, NetPath, NetworKIN, PhosphoPoint, PhosphoSite, SIGNOR, SPIKE, Wang, iPTMnet, phosphoELM; PMID 18775701, 10224060, 15843522, 17570479, 22366458, 22902867, 25999477]
3. Dkc1 (H/ACA ribonucleoprotein complex subunit DKC1) activates Tert [HINT, SIGNOR, Wang; PMID 18358808, 19179534, 23474713, 33883742, 18680434]
4. Acd (Adrenocortical dysplasia protein) activates Tert [HINT, SIGNOR; PMID 23103865, 35201900, 35418675, 17237768]
5. Abl1 (Tyrosine-protein kinase ABL1) inhibits Tert [HPRD, InnateDB, PhosphoPoint, SIGNOR, SPIKE; PMID 10837221, 20841568]
6. Dyrk2 (Dual specificity tyrosine-phosphorylation-regulated kinase 2) inhibits Tert [REACH, SIGNOR; PMID 24028781, 23362280]
7. Pot1 (Protection of telomeres protein 1) activates Tert [HINT, SIGNOR; PMID 35201900, 17237768]
8. Ptpn11 (Tyrosine-protein phosphatase non-receptor type 11) activates Tert [REACH, SPIKE; PMID 21799948, 19737086]
9. Smarca4 (SWI/SNF-related matrix-associated actin-dependent regulator of chromatin subfamily A member 4) activates Tert [DIP, HINT, IntAct, SIGNOR; PMID 19571879, 24550003]
10. Cdk1 (Cyclin-dependent kinase 1) activates Tert [PhosphoSite, SIGNOR, Sparser; PMID 32214089]
11. E2f1 (Transcription factor E2F1) activates (majority of sources) or inhibits Tert [ACSN, Wang; PMID 12368233]
12. Gar1 (H/ACA ribonucleoprotein complex subunit 1) activates Tert [SIGNOR; PMID 18680434]
13. Mkrn1 inhibits Tert [BioGRID, SIGNOR; PMID 15805468]
14. Mtor (Serine/threonine-protein kinase mTOR) acts on Tert [HPRD, InnateDB, NetPath, PhosphoPoint, Wang; PMID 15843522]
15. Myc (Myc proto-oncogene protein) activates (majority of sources) or inhibits Tert [SPIKE, Wang; PMID 9988278]
16. Nhp2 (H/ACA ribonucleoprotein complex subunit 2) activates Tert [SIGNOR, Wang; PMID 18680434]
17. Nop10 (H/ACA ribonucleoprotein complex subunit 3) activates Tert [SIGNOR; PMID 18680434]
18. Pax8 (Paired box protein Pax-8) acts on Tert [SPIKE; PMID 18632625]
19. Prkca activates Tert [HPRD, PhosphoPoint, Wang; PMID 9837921]
20. Rps6kb1 (Ribosomal protein S6 kinase beta-1) acts on Tert [HPRD, InnateDB, NetPath, PhosphoPoint, Wang; PMID 15843522]
21. Ruvbl1 (RuvB-like 1) activates Tert [HPRD, IntAct, SPIKE, Wang; PMID 18358808]
22. Ruvbl2 (RuvB-like 2) activates Tert [HPRD, SPIKE, Wang; PMID 18358808]
23. Signalling regulators without a cited paper, each inhibits Tert: Ar, Cdkn1b, Fos, Hdac1, Hdac2, Ifnar2, Ifng, Irf1, Jun, Map3k7, Max, Mxd1, Nr2f2, Pif1, Rbbp4, Rbbp7, Sap18b, Sap30, Sin3a, Sin3b, Smad3, Sp1, Sp3, Tal1, Tgfb1, Tp53, Wt1, Znfx1 [Wang]
24. Signalling regulators without a cited paper, each activates Tert: Arnt, Bcl2, Casp3, Crebbp, Egf, Egfr, Ep300, Epo, Esr1, Hif1a, Il2, Kat2a, Kras, Mapk1, Mapk3, Ppp2r5d, Supt3, Supt7l, Taf10, Taf12, Taf9, Tnks, Ube3a, Usf1, Wrap53 [Wang]
25. Signalling regulators without a cited paper, each acts on Tert: Pdk1 [HPRD, PhosphoSite, phosphoELM]; Ssb [SPIKE]
26. Myc (Myc proto-oncogene protein) induces transcription of Tert [DoRothEA-A, ExTRI, HTRI, HTRIdb, KEGG, KEGG-MEDICUS, NTNU.Curated, Pavlidis2021, RegNetwork, TFactS, TRED, TRRUST, DoRothEA confidence A; PMID 10022128, 10491298, 10606235, 10637317, 10723141, 10786671, 10914736, 11274400, 11279234, 11287602, 11435602, 11606399, 11916966, 12044867, 12646176, 12695333, 12802280, 12807729, 12821782, 12941894, 12970752, 14519204, 14563552, 14611815, 14612409, 14744757, 15226182, 15371341, 15595642, 15655249, 15665468, 15958520, 16205635, 16287840, 16402390, 16489011, 16785237, 16880523, 17070091, 17141225, 17706770, 17934056, 17942561, 17967894, 18093727, 18158869, 18226852, 18365874, 18367227, 18586674, 18754863, 18818322, 19003324, 19047367, 19148473, 19360348, 19649288, 19762557, 19787269, 19806010, 19912441, 20454512, 20723213, 21132266, 21553143, 21627565, 21807113, 21855630, 21995449, 22207128, 23759068, 23860446, 24705139, 9988278]
27. Sp1 induces transcription of Tert [DoRothEA-A, ExTRI, HTRI, HTRIdb, NTNU.Curated, RegNetwork, TFactS, TRED, TRRUST, DoRothEA confidence A; PMID 10637317, 10778946, 11279234, 11342218, 11452025, 12019268, 12151407, 1236823, 12368233, 14577922, 14611815, 15067344, 15226182, 15656906, 15951564, 16234237, 16452190, 17141225, 17325661, 18093727, 18365874, 18754863, 19047367, 19106100, 19287963, 19318640, 19360348, 19649288, 19843528, 19912441, 21132266, 21536653, 21553143, 21590772, 21693539, 22554713, 24074563]
28. Tp53 (Cellular tumor antigen p53) represses transcription of Tert [ExTRI, RegNetwork, TFactS, TRED, TRRUST, DoRothEA confidence A; PMID 10778946, 11064449, 12807729, 15067344, 15262117, 15371422, 15656906, 15734740, 16234237, 18754863, 19649288, 19787269, 22496369]
29. Max (Protein max) induces transcription of Tert [ExTRI, NTNU.Curated, TRRUST, DoRothEA confidence D; PMID 10606235, 11274400, 12821782, 12941894, 12970752, 15665468, 19003324, 19787269, 20723213, 21807113, 21855630]
30. Mxd1 inhibits (majority of sources) or activates Tert [ExTRI, GEREDB, GOA, TRRUST, DoRothEA confidence D; PMID 10723141, 10786671, 10986277, 11287602, 12821782, 19787269, 19912441, 20723213, 21411498, 21855630]
31. Esr1 (Estrogen receptor) induces transcription of Tert [DoRothEA-A, ExTRI, HTRI, HTRIdb, NTNU.Curated, PAZAR, RegNetwork, TRED, TRRUST, DoRothEA confidence A; PMID 10805720, 12122114, 16690106, 18519947, 18754863, 19360348, 21411498, 21693539, 23409030]
32. E2f1 (Transcription factor E2F1) activates (majority of sources) or inhibits Tert [ExTRI, GEREDB, NTNU.Curated, PAZAR, TFactS, TRRUST, DoRothEA confidence A; PMID 11433024, 12368233, 16264179, 18818403, 19358274, 21411498, 22207128, 22654424]
33. Smad3 (SMAD family member 3) represses transcription of Tert [ExTRI, GEREDB, NTNU.Curated, TFactS, TRRUST, DoRothEA confidence A; PMID 16205635, 16474430, 16785237, 17881189, 17934056, 19193721, 20842112]
34. Sp3 (Transcription factor Sp3) induces transcription of Tert [ExTRI, HTRI, HTRIdb, DoRothEA confidence D; PMID 11279234, 11342218, 12151407, 15951564, 16452190, 17548428, 19047367]
35. Ctcf (Transcriptional repressor CTCF) represses transcription of Tert [DoRothEA-A, ExTRI, HTRI, HTRIdb, NTNU.Curated, SIGNOR, TRRUST, DoRothEA confidence A; PMID 1632686, 16326864, 17267411, 19806612, 19914212, 24174344]
36. Nfx1 (Transcriptional repressor NF-X1) activates (majority of sources) or inhibits Tert [ExTRI, GEREDB, KEGG-MEDICUS, SIGNOR; PMID 15371341, 17267499, 18505829, 19369336, 20739528]
37. Usf1 (Upstream stimulatory factor 1) activates (majority of sources) or inhibits Tert [ExTRI, RegNetwork, TRED, TRRUST, DoRothEA confidence A; PMID 12044867, 12941894, 12970752, 16010690, 19047367]
38. Wt1 represses transcription of Tert [ExTRI, NTNU.Curated, RegNetwork, TRED, TRRUST, DoRothEA confidence A; PMID 10601322, 12807729, 18754863, 20842112, 22654424]
39. Ets2 (Protein C-ets-2) induces transcription of Tert [ExTRI, NTNU.Curated, RegNetwork, TRED, TRRUST, DoRothEA confidence A; PMID 14611815, 17986575, 18586674, 21763315]
40. Hif1a (Hypoxia-inducible factor 1-alpha) induces transcription of Tert [ExTRI, PAZAR, RegNetwork, TFe, TRED, TRRUST, DoRothEA confidence A; PMID 15048086, 16961934, 17699105, 18754863]
41. Tp73 (Tumor protein p73) represses transcription of Tert [ExTRI, GEREDB, TFactS, TRRUST, DoRothEA confidence A; PMID 15734740, 16205639, 16234237, 22496369]
42. Usf2 (Upstream stimulatory factor 2) activates (majority of sources) or inhibits Tert [DoRothEA-A, ExTRI, HTRI, HTRIdb, RegNetwork, TRED, TRRUST, DoRothEA confidence A; PMID 12044867, 12941894, 12970752, 19047367]
43. Dnmt1 (DNA (cytosine-5)-methyltransferase 1) induces transcription of Tert [ExTRI, TRRUST, DoRothEA confidence D; PMID 11319624, 19914212, 20625516]
44. Jund (Transcription factor JunD) induces transcription of Tert [ExTRI, GEREDB, NTNU.Curated; PMID 16135795, 18078517, 24872589]
45. Esr2 (Estrogen receptor beta) induces transcription of Tert [DoRothEA-A, ExTRI, HTRI, HTRIdb, JASPAR, RegNetwork, TRED, TRRUST, DoRothEA confidence A; PMID 10805720, 12122114]
46. Ets1 (Protein C-ets-1) activates (majority of sources) or inhibits Tert [ExTRI, NTNU.Curated, PAZAR, TRRUST, DoRothEA confidence A; PMID 16556873, 20842112]
47. Fli1 (Friend leukemia integration 1 transcription factor) induces transcription of Tert [ExTRI, NTNU.Curated, RegNetwork, TRED, TRRUST, DoRothEA confidence A; PMID 14611815, 14678994]
48. Jun (Transcription factor Jun) represses transcription of Tert [ExTRI, TRRUST, DoRothEA confidence D; PMID 16452190, 20842112]
49. Klf4 (Krueppel-like factor 4) induces transcription of Tert [GEREDB, GOA; PMID 20629177, 22723415]
50. Sirt1 (NAD-dependent protein deacetylase sirtuin-1) induces transcription of Tert [GOA, TRRUST; PMID 12837246, 24416313]
51. Zeb2 (Zinc finger E-box-binding homeobox 2) represses transcription of Tert [GOA, NTNU.Curated; PMID 12837246, 19424592]
52. Arnt (Aryl hydrocarbon receptor nuclear translocator) regulates transcription of Tert [PAZAR; PMID 15199161]
53. Bmi1 (Polycomb complex protein BMI-1) represses transcription of Tert [TRRUST; PMID 19903340]
54. Cebpa (CCAAT/enhancer-binding protein alpha) represses transcription of Tert [ExTRI, NTNU.Curated, PAZAR, DoRothEA confidence D; PMID 23023397]
55. E2f2 (Transcription factor E2F2) represses transcription of Tert [ExTRI, GEREDB, NTNU.Curated, TFactS, DoRothEA confidence D; PMID 12368233]
56. E2f4 (Transcription factor E2F4) represses transcription of Tert [ExTRI, NTNU.Curated, PAZAR, RegNetwork, TRED, DoRothEA confidence A; PMID 12368233]
57. E2f5 (Transcription factor E2F5) represses transcription of Tert [ExTRI, NTNU.Curated; PMID 12368233]
58. Epas1 (Endothelial PAS domain-containing protein 1) induces transcription of Tert [DoRothEA-A, ExTRI, PAZAR, TFe, DoRothEA confidence A; PMID 17699105]
59. Etv1 (ETS translocation variant 1) induces transcription of Tert [ExTRI, NTNU.Curated; PMID 14673140]
60. Etv4 induces transcription of Tert [ExTRI, NTNU.Curated, TRRUST, DoRothEA confidence D; PMID 14678994]
61. Ewsr1 induces transcription of Tert [ExTRI, TRRUST; PMID 14678994]
62. Gli1 (Transcription activator GLI1) induces transcription of Tert [Pavlidis2021; PMID 24086482]
63. Gli2 (Transcription activator GLI2) induces transcription of Tert [ExTRI, NTNU.Curated, Pavlidis2021; PMID 24086482]
64. Grhl2 (Grainyhead-like protein 2 homolog) induces transcription of Tert [ExTRI, NTNU.Curated; PMID 20938050]
65. Hdac1 (Histone deacetylase 1) represses transcription of Tert [TRRUST; PMID 19587703]
66. Hoxa7 (Homeobox protein Hox-A7) induces transcription of Tert [TRRUST, DoRothEA confidence D; PMID 20686504]
67. Id2 (DNA-binding protein inhibitor ID-2) induces transcription of Tert [ExTRI, TRRUST; PMID 14611815]
68. Nfatc2 (Nuclear factor of activated T-cells, cytoplasmic 2) induces transcription of Tert [DoRothEA-A, ExTRI, HTRI, HTRIdb, TRRUST, DoRothEA confidence A; PMID 19843528]
69. Nfkb1 (Nuclear factor NF-kappa-B p105 subunit) induces transcription of Tert [TRRUST, DoRothEA confidence D; PMID 18541630]
70. Pax5 (Paired box protein Pax-5) induces transcription of Tert [ExTRI, TRRUST, DoRothEA confidence D; PMID 19806612]
71. Pax8 (Paired box protein Pax-8) induces transcription of Tert [DoRothEA-A, ExTRI, HTRI, HTRIdb, TFe, DoRothEA confidence A; PMID 18632625]
72. Pitx1 (Pituitary homeobox 1) represses transcription of Tert [ExTRI, TRRUST, DoRothEA confidence D; PMID 21300782]
73. Ppara (Peroxisome proliferator-activated receptor alpha) represses transcription of Tert [ExTRI, GEREDB, NTNU.Curated; PMID 18818403]
74. Rela (Transcription factor p65) induces transcription of Tert [TRRUST, DoRothEA confidence D; PMID 18541630]
75. Runx2 (Runt-related transcription factor 2) represses transcription of Tert [ExTRI, NTNU.Curated; PMID 17352650]
76. Sin3a (Paired amphipathic helix protein Sin3a) represses transcription of Tert [SIGNOR; PMID 18505829]
77. Smad7 (SMAD family member 7) induces transcription of Tert [ExTRI, NTNU.Curated; PMID 16785237]
78. Tal1 (T-cell acute lymphocytic leukemia protein 1 homolog) induces transcription of Tert [ExTRI, TRRUST, DoRothEA confidence D; PMID 19587703]
79. Tcf7l2 induces transcription of Tert [NTNU.Curated; PMID 22854964]
80. Wnt3a (Protein Wnt-3a) induces transcription of Tert [GOA; PMID 22723415]
81. Phosphorylation at Ser227 by Akt1 [HPRD, KEA, PhosphoSite, SIGNOR, phosphoELM; PMID 10224060, 17570479]; Pdk1 [HPRD, PhosphoSite, phosphoELM]
82. Phosphorylation at Tyr697 by Src [SIGNOR; PMID 12808100]
83. Phosphorylation at Tyr707 by Src [BEL-Large-Corpus, HPRD, KEA, PhosphoSite, RLIMS-P, SIGNOR, Sparser, dbPTM, phosphoELM; PMID 12808100, 20211239, 22872811, 28264499, 31781563, 31903880, 32502898, 33132941, 18829466]
84. Binding partners, no direction known: Cib1 [HINT, HPRD, InnateDB, Lit-BM-17; PMID 15190070, 20959453]; Hsp90aa1 [HINT, HPRD, InnateDB, NetPath, Wang; PMID 10197982, 11274138, 12586360, 15843522]; Mcrs1 [HPRD, InnateDB; PMID 15044100]; Pinx1 [HINT, InnateDB, IntAct; PMID 11701125, 15381700, 28255170]; Smg6 [BioGRID, HPRD; PMID 12699629, 22011238]; Tep1 [BioGRID, Cui2007, HPRD, InnateDB, SPIKE, Wang; PMID 11029039, 9389643, 9837921, 16713569]; Tert [DIP, HPRD, NetPath; PMID 23474713, 11029039, 11751869, 15843522]; Tpp1 [DIP, HINT, HPRD; PMID 17237767, 25172512]; Xrcc5 [HPRD, Wang; PMID 12377759]; Xrcc6 [HPRD, Wang; PMID 12377759]; Ywhaq [HPRD, Lit-BM-17, SPIKE; PMID 10835362, 16713569]